Organism: Chitinophaga terrae (ex Kim and Jung 2007). Proteins placed by automatic annotation (unreviewed entries).

Sub-pathway: malonyl-CoA from acetyl-CoA
Step 1 of 1: biotin carboxylase (EC 6.3.4.14). Genes: SAMN05660909_01518 (A0A1H4A8X0)
  N(6)-biotinyl-L-lysyl-[protein] + hydrogencarbonate + ATP = N(6)-carboxybiotinyl-L-lysyl-[protein] + ADP + phosphate + H(+) [RHEA:13501]
Step 1 of 1: acetyl-CoA carboxytransferase (EC 2.1.3.15). Genes: accD (SAMN05660909_02585, A0A1H4CE76), accA (SAMN05660909_05668, A0A1H4GSC1)
  N(6)-carboxybiotinyl-L-lysyl-[protein] + acetyl-CoA = N(6)-biotinyl-L-lysyl-[protein] + malonyl-CoA [RHEA:54728]

Not placed at a step:
Other members. Genes: SAMN05660909_04460 (A0A1H4FJW2)

Pathway: malonyl-CoA biosynthesis (lipid metabolism) in Chitinophaga terrae (ex Kim and Jung 2007).
